Organism: Mannheimia bovis. Proteins placed by automatic annotation (unreviewed entries).

Member: 4-hydroxybenzoate polyprenyltransferase (EC 2.5.1.39). Genes: ubiA (ICJ55_06745, A0A7H1C0F7)
  all-trans-octaprenyl diphosphate + 4-hydroxybenzoate = 4-hydroxy-3-(all-trans-octaprenyl)benzoate + diphosphate [RHEA:27782]
Member: 2-methoxy-6-polyprenyl-1,4-benzoquinol methylase (EC 2.1.1.201); demethylmenaquinone methyltransferase (EC 2.1.1.163). Genes: ubiE (ICJ55_01350, A0A7H1C380)
  a 2-methoxy-6-(all-trans-polyprenyl)benzene-1,4-diol + S-adenosyl-L-methionine = a 5-methoxy-2-methyl-3-(all-trans-polyprenyl)benzene-1,4-diol + S-adenosyl-L-homocysteine + H(+) [RHEA:28286]
  a 2-demethylmenaquinol + S-adenosyl-L-methionine = a menaquinol + S-adenosyl-L-homocysteine + H(+) [RHEA:42640]
Member: 4-hydroxy-3-polyprenylbenzoate decarboxylase (EC 4.1.1.98). Genes: ubiD (ICJ55_00475, A0A7H1C5C0)
  a 4-hydroxy-3-(all-trans-polyprenyl)benzoate + H(+) = a 2-(all-trans-polyprenyl)phenol + CO2 [RHEA:41680]
Member: 3-demethylubiquinol 3-O-methyltransferase (EC 2.1.1.64); 2-polyprenyl-6-hydroxyphenol methylase (EC 2.1.1.222). Genes: ubiG (ICJ55_05520, A0A7H1BZS8)
  a 3-demethylubiquinol + S-adenosyl-L-methionine = a ubiquinol + S-adenosyl-L-homocysteine + H(+) [RHEA:44380]
  a 3-(all-trans-polyprenyl)benzene-1,2-diol + S-adenosyl-L-methionine = a 2-methoxy-6-(all-trans-polyprenyl)phenol + S-adenosyl-L-homocysteine + H(+) [RHEA:31411]
Other members. Genes: ubiH (ICJ55_09760, A0A7H1C211), ICJ55_10175 (A0A7H1C292), ubiB (ICJ55_01340, A0A7H1C378), ubiJ (ICJ55_01345, A0A7H1C379), ICJ55_02915 (A0A7H1C413), ubiK (ICJ55_05290, A0A7H1C586)

Pathway: ubiquinone biosynthesis (cofactor biosynthesis) in Mannheimia bovis.
